# Solute transport > channels > MCU calcium uniporter complex

Organism: Quercus lobata
Source: MapMan bin assignment (PLAZA 5.0)

Solute transport > channels > MCU calcium uniporter complex > channel component MCU (3):
LOC115994885, LOC115974281, LOC115983931

Solute transport > channels > MCU calcium uniporter complex > regulator component MICU (2):
QL02p090852, LOC115974906

Identifier: 24.3.15
Parent bin: Solute transport > channels
Child terms with annotated genes: Solute transport > channels > MCU calcium uniporter complex > channel component MCU (3); Solute transport > channels > MCU calcium uniporter complex > regulator component MICU (2)
